Growth and developmental processes

Organism: Setaria italica
Source: Plant Reactome R-SIT-9030769; GO: developmental process (GO:0032502)

Inferred computationally, by protein orthology, from the curated rice pathway; names of forms and residue numbers follow that pathway's proteins.

Sub-pathways:
- Reproductive structure development
- Vegetative structure development

Participating genes (sub-pathways included) (213): FUL1, FUL2, LOC101752664, LOC101752679, LOC101752753, LOC101752791, LOC101752834, LOC101753133, LOC101753501, LOC101753515, LOC101754102, LOC101754121, LOC101754220, LOC101754263, LOC101754371, LOC101754375, LOC101755255, LOC101755280, LOC101755337, LOC101755928, LOC101755994, LOC101756051, LOC101756106, LOC101756248, LOC101756487, LOC101756687, LOC101756773, LOC101756898, LOC101756930, LOC101757257, LOC101757601, LOC101757779, LOC101757803, LOC101758084, LOC101758368, LOC101758458, LOC101758484, LOC101758573, LOC101758683, LOC101758779, LOC101759783, LOC101759933, LOC101760269, LOC101760336, LOC101760406, LOC101760787, LOC101761352, LOC101761472, LOC101761595, LOC101761686, LOC101761909, LOC101762003, LOC101762082, LOC101762209, LOC101762476, LOC101762543, LOC101762644, LOC101762865, LOC101762976, LOC101763022, LOC101763152, LOC101763275, LOC101763284, LOC101763655, LOC101763779, LOC101763863, LOC101764115, LOC101764177, LOC101764836, LOC101764860, LOC101765110, LOC101765177, LOC101765476, LOC101765679, LOC101765799, LOC101766166, LOC101766246, LOC101766432, LOC101766433, LOC101766475, LOC101766656, LOC101767043, LOC101767579, LOC101767811, LOC101767833, LOC101768017, LOC101768293, LOC101768419, LOC101768862, LOC101768925, LOC101768927, LOC101769428, LOC101769514, LOC101769861, LOC101769911, LOC101769928, LOC101770000, LOC101770060, LOC101770120, LOC101770526, LOC101771165, LOC101771288, LOC101771358, LOC101771394, LOC101771680, LOC101772000, LOC101772308, LOC101772946, LOC101773069, LOC101773098, LOC101773247, LOC101773755, LOC101773844, LOC101774024, LOC101774107, LOC101774804, LOC101774839, LOC101774981, LOC101775009, LOC101775055, LOC101775140, LOC101775381, LOC101775440, LOC101775649, LOC101775765, LOC101776042, LOC101776196, LOC101776224, LOC101776649, LOC101776656, LOC101776797, LOC101776885, LOC101777020, LOC101777050, LOC101777179, LOC101777405, LOC101777603, LOC101777808, LOC101778025, LOC101778027, LOC101778660, LOC101778772, LOC101779057, LOC101779297, LOC101779750, LOC101779853, LOC101779977, LOC101780402, LOC101780683, LOC101780784, LOC101781038, LOC101781208, LOC101781445, LOC101781528, LOC101781693, LOC101781716, LOC101781735, LOC101782278, LOC101782451, LOC101782712, LOC101782762, LOC101782847, LOC101782952, LOC101783298, LOC101783324, LOC101783358, LOC101783804, LOC101783890, LOC101783968, LOC101784015, LOC101784034, LOC101784240, LOC101784740, LOC101785097, LOC101785187, LOC101785276, LOC101785305, LOC101785366, LOC101785405, LOC101785488, LOC101785561, LOC101785572, LOC101785600, LOC101785631, LOC101785828, LOC101785924, LOC101786343, LOC101786423, LOC101786544, LOC101786550, LOC101786587, LOC101786717, LOC101786779, LOC101786833, LOC101786898, LOC101786916, LOC101786924, SETIT_000266mg, SETIT_000693mg, SETIT_002102mg, SETIT_004598mg, SETIT_006500mg, SETIT_008120mg, SETIT_011920mg, SETIT_013108mg, SETIT_0132772mg, SETIT_015244mg, SETIT_016350mg, SETIT_024326mg, SETIT_026805mg, SETIT_032170mg, SETIT_039184mg, WAXY